One subsystem of ecModel (Yeast-Species-GEMs, ec_Zygosaccharomyces_rouxii_GEM), a genome-scale metabolic model of Zygosaccharomyces rouxii: 8 reactions and 2 genes.

1. phosphatidylinositol 3-kinase (1-16:0, 2-16:1), vacuolar membrane (No1)
   1-phosphatidyl-1D-myo-inositol (1-16:0, 2-16:1) [vacuolar membrane] + ATP [vacuolar membrane] + 0.00035088 prot_C5DT03 [cytoplasm] + 0.00035088 prot_C5DUD5 [cytoplasm] -> H+ [vacuolar membrane] + ADP [vacuolar membrane] + 1-phosphatidyl-1D-myo-inositol 3-phosphate (1-16:0, 2-16:1) [vacuolar membrane]
   Genes: C5DUD5_ZYGRC and C5DT03_ZYGRC

2. phosphatidylinositol 3-kinase (1-16:1, 2-16:1), vacuolar membrane (No1)
   ATP [vacuolar membrane] + 1-phosphatidyl-1D-myo-inositol (1-16:1, 2-16:1) [vacuolar membrane] + 0.00035088 prot_C5DT03 [cytoplasm] + 0.00035088 prot_C5DUD5 [cytoplasm] -> H+ [vacuolar membrane] + ADP [vacuolar membrane] + 1-phosphatidyl-1D-myo-inositol 3-phosphate (1-16:1, 2-16:1) [vacuolar membrane]
   Genes: C5DUD5_ZYGRC and C5DT03_ZYGRC

3. phosphatidylinositol 3-kinase (1-18:0, 2-16:1), vacuolar membrane (No1)
   ATP [vacuolar membrane] + 1-phosphatidyl-1D-myo-inositol (1-18:0, 2-16:1) [vacuolar membrane] + 0.00035088 prot_C5DT03 [cytoplasm] + 0.00035088 prot_C5DUD5 [cytoplasm] -> H+ [vacuolar membrane] + ADP [vacuolar membrane] + 1-phosphatidyl-1D-myo-inositol 3-phosphate (1-18:0, 2-16:1) [vacuolar membrane]
   Genes: C5DUD5_ZYGRC and C5DT03_ZYGRC

4. phosphatidylinositol 3-kinase (1-18:1, 2-16:1), vacuolar membrane (No1)
   ATP [vacuolar membrane] + 1-phosphatidyl-1D-myo-inositol (1-18:1, 2-16:1) [vacuolar membrane] + 0.00035088 prot_C5DT03 [cytoplasm] + 0.00035088 prot_C5DUD5 [cytoplasm] -> H+ [vacuolar membrane] + ADP [vacuolar membrane] + 1-phosphatidyl-1D-myo-inositol 3-phosphate (1-18:1, 2-16:1) [vacuolar membrane]
   Genes: C5DUD5_ZYGRC and C5DT03_ZYGRC

5. phosphatidylinositol 3-kinase (1-16:0, 2-18:1), vacuolar membrane (No1)
   ATP [vacuolar membrane] + 1-phosphatidyl-1D-myo-inositol (1-16:0, 2-18:1) [vacuolar membrane] + 0.00035088 prot_C5DT03 [cytoplasm] + 0.00035088 prot_C5DUD5 [cytoplasm] -> H+ [vacuolar membrane] + ADP [vacuolar membrane] + 1-phosphatidyl-1D-myo-inositol 3-phosphate (1-16:0, 2-18:1) [vacuolar membrane]
   Genes: C5DUD5_ZYGRC and C5DT03_ZYGRC

6. phosphatidylinositol 3-kinase (1-16:1, 2-18:1), vacuolar membrane (No1)
   ATP [vacuolar membrane] + 1-phosphatidyl-1D-myo-inositol (1-16:1, 2-18:1) [vacuolar membrane] + 0.00035088 prot_C5DT03 [cytoplasm] + 0.00035088 prot_C5DUD5 [cytoplasm] -> H+ [vacuolar membrane] + ADP [vacuolar membrane] + 1-phosphatidyl-1D-myo-inositol 3-phosphate (1-16:1, 2-18:1) [vacuolar membrane]
   Genes: C5DUD5_ZYGRC and C5DT03_ZYGRC

7. phosphatidylinositol 3-kinase (1-18:0, 2-18:1), vacuolar membrane (No1)
   ATP [vacuolar membrane] + 1-phosphatidyl-1D-myo-inositol (1-18:0, 2-18:1) [vacuolar membrane] + 0.00035088 prot_C5DT03 [cytoplasm] + 0.00035088 prot_C5DUD5 [cytoplasm] -> H+ [vacuolar membrane] + ADP [vacuolar membrane] + 1-phosphatidyl-1D-myo-inositol 3-phosphate (1-18:0, 2-18:1) [vacuolar membrane]
   Genes: C5DUD5_ZYGRC and C5DT03_ZYGRC

8. phosphatidylinositol 3-kinase (1-18:1, 2-18:1), vacuolar membrane (No1)
   ATP [vacuolar membrane] + 1-phosphatidyl-1D-myo-inositol (1-18:1, 2-18:1) [vacuolar membrane] + 0.00035088 prot_C5DT03 [cytoplasm] + 0.00035088 prot_C5DUD5 [cytoplasm] -> H+ [vacuolar membrane] + ADP [vacuolar membrane] + 1-phosphatidyl-1D-myo-inositol 3-phosphate (1-18:1, 2-18:1) [vacuolar membrane]
   Genes: C5DUD5_ZYGRC and C5DT03_ZYGRC

Subsystem: Autophagy - other